Pentose phosphate pathway in Pelobacter propionicus DSM 2379

Class: Carbohydrate degradation. Proteins placed by automatic annotation (unreviewed entries).

Sub-pathway: D-ribulose 5-phosphate from D-glucose 6-phosphate (oxidative stage)
Step 1 of 3: glucose-6-phosphate dehydrogenase (NADP(+)) (EC 1.1.1.49); glucose-6-phosphate dehydrogenase [NAD(P)(+)] (EC 1.1.1.363). Genes: zwf (Ppro_2250, A1AR87)
  D-glucose 6-phosphate + NADP(+) = 6-phospho-D-glucono-1,5-lactone + NADPH + H(+) [RHEA:15841]
Step 2 of 3: 6-phosphogluconolactonase (EC 3.1.1.31). Genes: pgl (Ppro_2251, A1AR88)
  6-phospho-D-glucono-1,5-lactone + H2O = 6-phospho-D-gluconate + H(+) [RHEA:12556]

Not placed at a step:
Other members. Genes: Ppro_2249 (A1AR86)
